Biosynthesis of various alkaloids - Pigmentiphaga sp. H8
KEGG pathway pig00996
Organism: Pigmentiphaga sp. H8 (Prokaryotes > Bacteria > Betaproteobacteria > Pigmentiphaga)
Genes are placed on KEGG's reference pathway by orthology. The organism may not use every step.
Class: Metabolism > Biosynthesis of other secondary metabolites

Reactions:
- Feruloyl-CoA => 4-Hydroxy-3-methoxyphenyl-beta-hydroxypropanoyl-CoA. Feruloyl-CoA + H2O <=> 4-Hydroxy-3-methoxyphenyl-beta-hydroxypropanoyl-CoA (R05772, EC 4.1.2.61). Catalysed by feruloyl-CoA hydratase/lyase: EGT29_12310, EGT29_21795.
- 4-Hydroxy-3-methoxyphenyl-beta-hydroxypropanoyl-CoA <=> 4-Hydroxy-3-methoxy-benzaldehyde + Acetyl-CoA (R05773, EC 4.1.2.61). Catalysed by feruloyl-CoA hydratase/lyase: EGT29_12310, EGT29_21795.
